Glyoxylate cycle in Hyphococcus luteus

Class: Carbohydrate metabolism. Proteins placed by automatic annotation (unreviewed entries).

Sub-pathway: (S)-malate from isocitrate
Step 2 of 2: malate synthase (EC 2.3.3.9). Genes: glcB (CW354_16860, A0A2S7K0Q0)
  glyoxylate + acetyl-CoA + H2O = (S)-malate + CoA + H(+) [RHEA:18181]
